# Sobic.003G144200 targets

Organism: Sorghum bicolor
Source: PlantRegMap
Method: promoter scan with the factor's binding motif, no further support

Genes with the motif in their promoter (228):
Sobic.010G147700, Sobic.003G170200, Sobic.006G011400, Sobic.002G205800, Sobic.002G379500, Sobic.007G192100, Sobic.001G166100, Sobic.001G034500, Sobic.007G036900, Sobic.010G034800, Sobic.003G130650, Sobic.003G209900, Sobic.003G270300, Sobic.009G123700, Sobic.009G180900, Sobic.010G141966, Sobic.001G234800, Sobic.002G208850, Sobic.001G377200, Sobic.007G140700, Sobic.001G521500, Sobic.002G279700, Sobic.002G009900, Sobic.002G281700, Sobic.002G033400,
Sobic.004G186600, Sobic.005G104800, Sobic.002G057050, Sobic.003G190800, Sobic.009G173600, Sobic.007G074200, Sobic.002G406900, Sobic.002G424900, Sobic.007G070400, Sobic.002G228400, Sobic.001G536600, Sobic.004G109400, Sobic.005G158400, Sobic.003G311200, Sobic.008G011300, Sobic.002G139750, Sobic.004G069200, Sobic.003G015900, Sobic.001G526900, Sobic.002G402000, Sobic.004G316800, Sobic.006G001400, Sobic.008G009900, Sobic.007G028200, Sobic.005G051050,
Sobic.008G151300, Sobic.009G219300, Sobic.003G017700, Sobic.007G046400, Sobic.006G201400, Sobic.009G175800, Sobic.002G069500, Sobic.009G129800, Sobic.009G218100, Sobic.004G340900, Sobic.002G110200, Sobic.010G215600, Sobic.007G106800, Sobic.004G076732, Sobic.010G149900, Sobic.002G086200, Sobic.005G059300, Sobic.003G226300, Sobic.002G158900, Sobic.003G341700, Sobic.002G279800, Sobic.003G101850, Sobic.002G226400, Sobic.002G069050, Sobic.002G254500,
Sobic.002G420500, Sobic.010G236700, Sobic.003G312800, Sobic.007G216100, Sobic.001G263600, Sobic.007G087700, Sobic.006G062433, Sobic.010G076500, Sobic.001G438500, Sobic.003G149900, Sobic.001G042800, Sobic.002G218500, Sobic.003G224200, Sobic.009G051500, Sobic.008G144000, Sobic.005G205150, Sobic.004G351100, Sobic.006G217950, Sobic.001G495550, Sobic.001G229000, Sobic.009G086200, Sobic.002G069166, Sobic.002G048200, Sobic.004G085500, Sobic.002G224450,
Sobic.001G442600, Sobic.005G104300, Sobic.006G258000, Sobic.002G224100, Sobic.007G093900, Sobic.006G182900, Sobic.010G185000, Sobic.004G288800, Sobic.001G297000, Sobic.004G327800, Sobic.007G181701, Sobic.001G084400, Sobic.004G074600, Sobic.002G048501, Sobic.005G162200, Sobic.001G409500, Sobic.005G128000, Sobic.003G009900, Sobic.004G136500, Sobic.001G532200, Sobic.010G044400, Sobic.010G019900, Sobic.005G037500, Sobic.001G149700, Sobic.003G124100,
Sobic.001G065800, Sobic.006G191200, Sobic.002G021300, Sobic.002G254600, Sobic.003G188200, Sobic.005G115000, Sobic.001G502400, Sobic.004G258900, Sobic.006G168200, Sobic.010G032500, Sobic.001G356000, Sobic.002G189750, Sobic.009G209300, Sobic.004G217300, Sobic.002G040900, Sobic.001G026600, Sobic.001G360900, Sobic.008G178500, Sobic.007G052700, Sobic.001G526500, Sobic.001G035300, Sobic.002G236500, Sobic.008G147000, Sobic.001G341550, Sobic.001G261432,
Sobic.005G110487, Sobic.002G344900, Sobic.003G312550, Sobic.003G065800, Sobic.001G332933, Sobic.002G377600, Sobic.002G373400, Sobic.001G254100, Sobic.007G018500, Sobic.005G226500, Sobic.005G092200, Sobic.001G536800, Sobic.001G120400, Sobic.008G142700, Sobic.009G232266, Sobic.008G078600, Sobic.001G059150, Sobic.007G116600, Sobic.002G431100, Sobic.002G154551, Sobic.003G314100, Sobic.001G149300, Sobic.003G124900, Sobic.010G054600, Sobic.009G021050,
Sobic.002G226600, Sobic.010G213900, Sobic.003G186350, Sobic.006G239400, Sobic.009G094300, Sobic.003G220500, Sobic.001G365000, Sobic.005G161900, Sobic.002G313600, Sobic.001G461500, Sobic.010G214000, Sobic.004G217400, Sobic.007G190700, Sobic.001G276000, Sobic.003G102300, Sobic.003G186300, Sobic.008G155900, Sobic.009G241700, Sobic.010G157200, Sobic.006G055600, Sobic.001G241900, Sobic.010G269300, Sobic.008G103700, Sobic.004G084400, Sobic.003G364500,
Sobic.009G186300, Sobic.009G112400, Sobic.010G179500, Sobic.001G236050, Sobic.001G522100, Sobic.008G189900, Sobic.004G216001, Sobic.007G126100, Sobic.009G235400, Sobic.002G294900, Sobic.001G318900, Sobic.006G051201, Sobic.003G010400, Sobic.004G252850, Sobic.007G085350, Sobic.001G531500, Sobic.010G026700, Sobic.004G297100, Sobic.001G259250, Sobic.003G395300, Sobic.002G411600, Sobic.002G137100, Sobic.002G187032, Sobic.010G069900, Sobic.004G233700,
Sobic.001G507000, Sobic.001G000900, Sobic.001G401100
